Organism: Colletotrichum asianum. Proteins placed by automatic annotation (unreviewed entries).

Sub-pathway: (S)-dihydroorotate from bicarbonate
Step 2 of 3: aspartate carbamoyltransferase (EC 2.1.3.2); carbamoyl-phosphate synthase (glutamine-hydrolyzing) (EC 6.3.5.5); dihydroorotase (EC 3.5.2.3); carbamoyl-phosphate synthase (ammonia) (EC 6.3.4.16); glutaminase (EC 3.5.1.2). Genes: GQ607_003491 (A0A8H3ZVG1)
  carbamoyl phosphate + L-aspartate = N-carbamoyl-L-aspartate + phosphate + H(+) [RHEA:20013]
  hydrogencarbonate + L-glutamine + 2 ATP + H2O = carbamoyl phosphate + L-glutamate + 2 ADP + phosphate + 2 H(+) [RHEA:18633]
  (S)-dihydroorotate + H2O = N-carbamoyl-L-aspartate + H(+) [RHEA:24296]
  hydrogencarbonate + NH4(+) + 2 ATP = carbamoyl phosphate + 2 ADP + phosphate + 2 H(+) [RHEA:18029]
  L-glutamine + H2O = L-glutamate + NH4(+) [RHEA:15889]

Sub-pathway: UMP from orotate
Step 1 of 2: orotate phosphoribosyltransferase (EC 2.4.2.10). Genes: GQ607_002639 (A0A8H3ZRY1)
  orotidine 5'-phosphate + diphosphate = orotate + 5-phospho-alpha-D-ribose 1-diphosphate [RHEA:10380]
Step 2 of 2: orotidine-5'-phosphate decarboxylase (EC 4.1.1.23). Genes: GQ607_009772 (A0A8H3WA60), GQ607_003722 (A0A8H3WKP6)
  orotidine 5'-phosphate + H(+) = UMP + CO2 [RHEA:11596]

Not placed at a step:
Member: dihydroorotate oxidase (fumarate) (EC 1.3.98.1). Genes: GQ607_005938 (A0A8H3WIE8)
  (S)-dihydroorotate + fumarate = orotate + succinate [RHEA:30059]
Other members. Genes: GQ607_005887 (A0A8H3ZNT0), GQ607_001961 (A0A8H3ZX47)

Pathway: UMP biosynthesis via de novo pathway (pyrimidine metabolism) in Colletotrichum asianum.
